Heme O biosynthesis in Marinobacterium mangrovicola

Class: Porphyrin-containing compound metabolism. Proteins placed by automatic annotation (unreviewed entries).

Sub-pathway: heme O from protoheme
Step 1 of 1: heme o synthase (EC 2.5.1.141). Genes: cyoE (CLV83_4436, A0A4R1G3N8), cyoE (CLV83_2747, A0A4R1GCP6)
  heme b + (2E,6E)-farnesyl diphosphate + H2O = Fe(II)-heme o + diphosphate [RHEA:28070]
